# ABC transporters - Leptothrix cholodnii
KEGG pathway lch02010
Organism: Leptothrix cholodnii (Prokaryotes > Bacteria > Betaproteobacteria > Leptothrix)
The steps and any description are KEGG's general ones. This genome's genes are matched to them by orthology.
Class: Environmental Information Processing > Membrane transport

The ATP-binding cassette (ABC) transporters form one of the largest known protein families, and are widespread in bacteria, archaea, and eukaryotes. They couple ATP hydrolysis to active transport of a wide variety of substrates such as ions, sugars, lipids, sterols, peptides, proteins, and drugs. The structure of a prokaryotic ABC transporter usually consists of three components; typically two integral membrane proteins each having six transmembrane segments, two peripheral proteins that bind and hydrolyze ATP, and a periplasmic (or lipoprotein) substrate-binding protein. Many of the genes for the three components form operons as in fact observed in many bacterial and archaeal genomes. On the other hand, in a typical eukaryotic ABC transporter, the membrane spanning protein and the ATP-binding protein are fused, forming a multi-domain protein with the membrane-spanning domain (MSD) and the nucleotide-binding domain (NBD).

[Interactions and regulation (reference wiring, genes placed by orthology)]
- Sulfate/Thiosulfate is linked to the complex of Lcho_3807 [cysA] + Lcho_3806 [cysW] + Lcho_3805 [cysU] (relation type not given).
- Tungstate is linked to the complex of Lcho_1814 [tupC] + Lcho_1813 [tupB] + Lcho_1815 [tupA] (relation type not given).
- Nitrate/Nitrite/Cyanate is linked to the complex of Lcho_3841 [nrtC] + Lcho_3842 [nrtB] + Lcho_3843 [nrtA] (relation type not given).

[Genes]
- Lcho_3804: sulfate ABC transporter, periplasmic sulfate-binding protein [K23163]
- Lcho_3805: sulfate ABC transporter, inner membrane subunit CysT [K02046]
- Lcho_3806: sulfate ABC transporter, inner membrane subunit CysW [K02047]
- Lcho_3807: sulfate ABC transporter, ATPase subunit [K02045; EC 7.3.2.3]
- Lcho_1815: conserved hypothetical protein [K05772]
- Lcho_1813: putative permease component of ABC transporter [K05773]
- Lcho_1814: ABC transporter-related protein [K06857; EC 7.3.2.6]
- Lcho_3843: NO3-/NO2-ABC transporter [K15576]
- Lcho_3842: nitrate ABC transporter, inner membrane subunit [K15577]
- Lcho_3841: nitrate ABC transporter, ATPase subunits [K15578; EC 7.3.2.4]

[Compounds on the reference map, across all species]
Orthophosphate; L-Glutamate; D-Glucose; Heme; Manganese; Glycine; Zinc cation; L-Alanine; L-Lysine; L-Aspartate; Glutathione; Sulfate; L-Arginine; L-Glutamine; L-Serine; Copper; L-Ornithine; L-Phenylalanine; Urea; Nitrite; Sucrose; sn-Glycerol 3-phosphate; D-Fructose; Oligopeptide; Dipeptide; Choline; Glycerol; Biotin; D-Ribose; L-Leucine; Putrescine; L-Histidine; myo-Inositol; N-Acetyl-D-glucosamine; L-Proline; L-Amino acid; D-Mannose; Cobalt ion; D-Xylose; L-Valine; Cellobiose; L-Threonine; Maltose; Adenosine; Lactose; Nitrate; Taurine; Riboflavin; L-Arabinose; HCO3-; Nickel; Inosine; Uridine; Spermidine; Thiosulfate; Deoxyguanosine; D-Galacturonate; Lipopolysaccharide; Thiamine; Xylitol; Guanosine; Mannitol; L-Isoleucine; 5-Aminolevulinate; Pectate; Cytidine; Carnitine; L-Cystine; Raffinose; Erythritol; Deoxyuridine; Deoxyadenosine; Betaine; D-Sorbitol; D-Methionine; Phospholipid; Deoxycytidine; Choline sulfate; Cyclomaltodextrin; alpha,alpha-Trehalose; Orthophosphoric monoester; Hydroxyproline; Inositol 1-phosphate; 4-Trimethylammoniobutanoate; 4-Amino-5-hydroxymethyl-2-methylpyrimidine; Sodium cation; Cyanate; D-Allose; Phthalate; Xylobiose; Bacitracin; Chitobiose; Nopaline; D-Rhamnose; Xanthosine; Lipoprotein; Maltotriose; Maltodextrin; Oleandomycin; Isomaltotriose; Digalacturonate; 2-Aminoethylphosphonate; Galactose oligosaccharide; Methyl beta-D-galactoside; (E)-4-(Trimethylammonio)but-2-enoate; Octopine; Ciprofloxacin; Melibiose; Deoxyinosine; Vitamin B12; Fe(III)hydroxamate; Fe(III)dicitrate; Fe-enterobactin; Molybdate; Norfloxacin; Capsular polysaccharide; Lipo-oligosaccharide; Teichoic acid; Hemine; Sparfloxacin; Moxifloxacin; Polymyxin B; Colistin sulfate; Fe2+; Fe3+; Alkanesulfonate; Coelichelin; AI-2; Mannopine; Nickel(2+); N-Formyl-4-amino-5-aminomethyl-2-methylpyrimidine; alpha-1,5-L-Arabinobiose; alpha-1,5-L-Arabinotriose; alpha-1,5-L-Arabinotetraose; Aldotetraouronic acid; Tungstate; D-Galactofuranose; S-Methyl-L-cysteine; Maltotetraose
